Citric acid cycle in Proteus vulgaris FDAARGOS 556
Subsystem of AGORA2 Proteus vulgaris FDAARGOS 556, a genome-scale metabolic model of Proteus vulgaris FDAARGOS 556, version 2.01. It holds 18 reactions and 20 genes.
Reactions are grouped by the subsystem they have in other AGORA2 strains.

reaction | equation | compartment | EC | gene rule | PMID
ACONTa: aconitase (half-reaction A, Citrate hydro-lyase) | Citrate <=> cis-Aconitate + H2O | cytoplasm | 4.2.1.3 | Proteus_vulgaris_FDAARGOS_556__.RAST.CDS.2478 or (unknown gene and Proteus_vulgaris_FDAARGOS_556__.RAST.CDS.1282) | -
ACONTb: aconitase (half-reaction B, Isocitrate hydro-lyase) | cis-Aconitate + H2O <=> Isocitrate | cytoplasm | 4.2.1.3 | Proteus_vulgaris_FDAARGOS_556__.RAST.CDS.2478 or (unknown gene and Proteus_vulgaris_FDAARGOS_556__.RAST.CDS.1282) | -
ICL: Isocitrate lyase | Isocitrate => glyoxylate + Succinate | cytoplasm | 4.1.3.1 | Proteus_vulgaris_FDAARGOS_556__.RAST.CDS.3114 | -
SUCD1: succinate dehydrogenase | FAD + Succinate <=> FADH2 + Fumarate | cytoplasm | 1.3.5.2 | Proteus_vulgaris_FDAARGOS_556__.RAST.CDS.603 or Proteus_vulgaris_FDAARGOS_556__.RAST.CDS.604 or (unknown gene and (Proteus_vulgaris_FDAARGOS_556__.RAST.CDS.605 or Proteus_vulgaris_FDAARGOS_556__.RAST.CDS.3901) and (Proteus_vulgaris_FDAARGOS_556__.RAST.CDS.3900 or Proteus_vulgaris_FDAARGOS_556__.RAST.CDS.606)) or Proteus_vulgaris_FDAARGOS_556__.RAST.CDS.3898 or Proteus_vulgaris_FDAARGOS_556__.RAST.CDS.3899 | -
FRD2: fumarate reductase | Fumarate + Menaquinol 8 => Menaquinone 8 + Succinate | cytoplasm | 1.3.99.1 | Proteus_vulgaris_FDAARGOS_556__.RAST.CDS.605 or Proteus_vulgaris_FDAARGOS_556__.RAST.CDS.3901 or unknown genes and Proteus_vulgaris_FDAARGOS_556__.RAST.CDS.604 and Proteus_vulgaris_FDAARGOS_556__.RAST.CDS.3899 and Proteus_vulgaris_FDAARGOS_556__.RAST.CDS.603 and Proteus_vulgaris_FDAARGOS_556__.RAST.CDS.3898) or ((Proteus_vulgaris_FDAARGOS_556__.RAST.CDS.605 or Proteus_vulgaris_FDAARGOS_556__.RAST.CDS.3901) and (Proteus_vulgaris_FDAARGOS_556__.RAST.CDS.3900 or Proteus_vulgaris_FDAARGOS_556__.RAST.CDS.606)) | -
SUCDi: succinate dehydrogenase (irreversible) | Ubiquinone-8 + Succinate => Fumarate + Ubiquinol-8 | cytoplasm | 1.3.5.2 | Proteus_vulgaris_FDAARGOS_556__.RAST.CDS.3901 or Proteus_vulgaris_FDAARGOS_556__.RAST.CDS.605 or (Proteus_vulgaris_FDAARGOS_556__.RAST.CDS.603 and Proteus_vulgaris_FDAARGOS_556__.RAST.CDS.3898 and unknown genes and Proteus_vulgaris_FDAARGOS_556__.RAST.CDS.604 and Proteus_vulgaris_FDAARGOS_556__.RAST.CDS.3899) or ((Proteus_vulgaris_FDAARGOS_556__.RAST.CDS.606 or Proteus_vulgaris_FDAARGOS_556__.RAST.CDS.3900) and (Proteus_vulgaris_FDAARGOS_556__.RAST.CDS.605 or Proteus_vulgaris_FDAARGOS_556__.RAST.CDS.3901)) | -
FRD3: fumarate reductase | 2-Demethylmenaquinol 8 + Fumarate => 2-Demethylmenaquinone 8 + Succinate | cytoplasm | 1.3.99.1 | Proteus_vulgaris_FDAARGOS_556__.RAST.CDS.3901 or Proteus_vulgaris_FDAARGOS_556__.RAST.CDS.605 or (Proteus_vulgaris_FDAARGOS_556__.RAST.CDS.3899 and Proteus_vulgaris_FDAARGOS_556__.RAST.CDS.604 and unknown genes and Proteus_vulgaris_FDAARGOS_556__.RAST.CDS.3898 and Proteus_vulgaris_FDAARGOS_556__.RAST.CDS.603) or ((Proteus_vulgaris_FDAARGOS_556__.RAST.CDS.3900 or Proteus_vulgaris_FDAARGOS_556__.RAST.CDS.606) and (Proteus_vulgaris_FDAARGOS_556__.RAST.CDS.3901 or Proteus_vulgaris_FDAARGOS_556__.RAST.CDS.605)) | -
SUCOAS: succinyl-CoA synthetase (ADP-forming) | ATP + CoA + Succinate <=> ADP + phosphate + Succinyl-CoA | cytoplasm | 6.2.1.5 | Proteus_vulgaris_FDAARGOS_556__.RAST.CDS.610 and Proteus_vulgaris_FDAARGOS_556__.RAST.CDS.609 | -
r0556ci: succinyl-CoA:enzyme N6-(dihydrolipoyl)lysine S-succinyltransferase, irreversible | dihydrolipoamide + Succinyl-CoA => S-Succinyldihydrolipoamide + CoA | cytoplasm | - | Proteus_vulgaris_FDAARGOS_556__.RAST.CDS.608 | -
3CARLPDH: 3-Carboxy-1-hydroxypropyl-ThPP:lipoamide | 3-Carboxy-1-hydroxypropyl-ThPP + lipoamide <=> S-Succinyldihydrolipoamide + Thiamine diphosphate | cytoplasm | 1.2.4.2 | Proteus_vulgaris_FDAARGOS_556__.RAST.CDS.607 | -
r0163c: 2-oxoglutarate dehydrogenase | 2-Oxoglutarate + H+ + Thiamine diphosphate => 3-Carboxy-1-hydroxypropyl-ThPP + CO2 | cytoplasm | 1.2.4.2 | Proteus_vulgaris_FDAARGOS_556__.RAST.CDS.607 | -
FRD7: fumarate reductase | Fumarate + Ubiquinol-8 => Ubiquinone-8 + Succinate | cytoplasm | 1.3.99.1 | - | -
FUM: Fumarase | Fumarate + H2O <=> L-malate | cytoplasm | 4.2.1.2 | Proteus_vulgaris_FDAARGOS_556__.RAST.CDS.1308 | -
MDH: Malate Dehydrogenase | L-malate + NAD+ <=> H+ + NADH + Oxaloacetate | cytoplasm | 1.1.1.299, 1.1.1.37 | Proteus_vulgaris_FDAARGOS_556__.RAST.CDS.3716 | -
OAASr: Oxaloacetate synthase, reversible | Citrate + CoA + H+ <=> Acetyl-CoA + H2O + Oxaloacetate | cytoplasm | 2.3.3.1, 2.3.3.3, 4.1.3.7 | Proteus_vulgaris_FDAARGOS_556__.RAST.CDS.602 | -
PPCK: phosphoenolpyruvate carboxykinase | ATP + Oxaloacetate => ADP + CO2 + Phosphoenolpyruvate | cytoplasm | 4.1.1.49 | Proteus_vulgaris_FDAARGOS_556__.RAST.CDS.3366 | -
ME1: malic enzyme (NAD) | L-malate + NAD+ => CO2 + NADH + Pyruvate | cytoplasm | 1.1.1.38 | Proteus_vulgaris_FDAARGOS_556__.RAST.CDS.688 | -
SUCD4: succinate dehyrdogenase | FADH2 + Ubiquinone-8 <=> FAD + Ubiquinol-8 | cytoplasm | 1.3.99.1 | ((Proteus_vulgaris_FDAARGOS_556__.RAST.CDS.605 or Proteus_vulgaris_FDAARGOS_556__.RAST.CDS.3901) and (Proteus_vulgaris_FDAARGOS_556__.RAST.CDS.606 or Proteus_vulgaris_FDAARGOS_556__.RAST.CDS.3900)) or Proteus_vulgaris_FDAARGOS_556__.RAST.CDS.603 or Proteus_vulgaris_FDAARGOS_556__.RAST.CDS.604 | -